D-tagatose 6-phosphate degradation in Andreesenella acetica

Class: Carbohydrate metabolism. Proteins placed by automatic annotation (unreviewed entries).

Sub-pathway: D-glyceraldehyde 3-phosphate and glycerone phosphate from D-tagatose 6-phosphate
Step 1 of 2: tagatose-6-phosphate kinase (EC 2.7.1.144). Genes: fruK (CACET_c13700, A0A0D8ICD8)
  D-tagatofuranose 6-phosphate + ATP = D-tagatofuranose 1,6-bisphosphate + ADP + H(+) [RHEA:12420]
